Amino acid metabolism > degradation > threonine > threonine aldolase
Panicum hallii, MapMan bin assignment (PLAZA 5.0)

Identifier: 4.2.5.1
Parent bin: Amino acid metabolism > degradation > threonine

Genes assigned to this bin (3):
- Pahal.7G220100
- Pahal.7G220300
- Pahal.7G220400
